# Benzoate degradation - Acinetobacter gyllenbergii
KEGG pathway agyl00362
Organism: Acinetobacter gyllenbergii (Prokaryotes > Bacteria > other Gammaproteobacteria > Acinetobacter)
Genes are placed on KEGG's reference pathway by orthology. The organism may not use every step.
Class: Metabolism > Xenobiotics biodegradation and metabolism

Catechol ortho-cleavage, catechol => 3-oxoadipate (module M00568, complete in this genome)
Step 1: Catechol => cis,cis-Muconate. Catechol + Oxygen <=> cis,cis-Muconate (R00817, EC 1.13.11.1). Catalysed by catechol 1,2-dioxygenase: catA (FPL18_01440).
Step 2: cis,cis-Muconate <=> (S)-5-Oxo-2,5-dihydrofuran-2-acetate (R06989, EC 5.5.1.1). Catalysed by muconate cycloisomerase: FPL18_01430.
Step 3: (S)-5-Oxo-2,5-dihydrofuran-2-acetate <=> 2-Oxo-2,3-dihydrofuran-5-acetate (R06990, EC 5.3.3.4). Catalysed by muconolactone D-isomerase: catC (FPL18_01435).
Step 4: 2-Oxo-2,3-dihydrofuran-5-acetate => 3-Oxoadipate. 2-Oxo-2,3-dihydrofuran-5-acetate + H2O <=> 3-Oxoadipate (R02991, EC 3.1.1.24). Catalysed by 3-oxoadipate enol-lactonase: pcaD (FPL18_01460), pcaD (FPL18_19130).

Further reactions
  Cyclohexane-1-carboxylate => trans-4-Hydroxycyclohexanecarboxylate. Cyclohexane-1-carboxylate + 2 Reduced ferredoxin + Oxygen + 2 H+ <=> trans-4-Hydroxycyclohexanecarboxylate + 2 Oxidized ferredoxin + H2O (R13327, EC 1.14.15.40). Catalysed by 3-phenylpropionate/trans-cinnamate dioxygenase ferredoxin reductase component: FPL18_13930; ferredoxin, 2Fe-2S: fdx (FPL18_14140), fdx (FPL18_16770).
  3-Oxoadipate => 3-Oxoadipyl-CoA. Succinyl-CoA + 3-Oxoadipate <=> Succinate + 3-Oxoadipyl-CoA (R02990, EC 2.8.3.6). Catalysed by 3-oxoadipate CoA-transferase, alpha subunit: FPL18_01445, FPL18_19150; 3-oxoadipate CoA-transferase, beta subunit: FPL18_01450, FPL18_19145.
  3-Oxoadipyl-CoA => Succinyl-CoA + Acetyl-CoA. Succinyl-CoA + Acetyl-CoA <=> CoA + 3-Oxoadipyl-CoA (R00829, EC 2.3.1.16, 2.3.1.174). Catalysed by acetyl-CoA acyltransferase: fadA (FPL18_05235); 3-oxoadipyl-CoA thiolase: pcaF (FPL18_01455), pcaF (FPL18_15780), pcaF (FPL18_19140).
  3,4-Dihydroxybenzoate => 3-Carboxy-cis,cis-muconate. 3,4-Dihydroxybenzoate + Oxygen <=> 3-Carboxy-cis,cis-muconate (R01631, EC 1.13.11.3). Catalysed by protocatechuate 3,4-dioxygenase, alpha subunit: pcaG (FPL18_19110); protocatechuate 3,4-dioxygenase, beta subunit: pcaH (FPL18_19115).
  3-Carboxy-cis,cis-muconate => 2-Carboxy-2,5-dihydro-5-oxofuran-2-acetate. 2-Carboxy-2,5-dihydro-5-oxofuran-2-acetate <=> 3-Carboxy-cis,cis-muconate (R03307, EC 5.5.1.2). Catalysed by 3-carboxy-cis,cis-muconate cycloisomerase: FPL18_19135.
  2-Carboxy-2,5-dihydro-5-oxofuran-2-acetate <=> 2-Oxo-2,3-dihydrofuran-5-acetate. 2-Carboxy-2,5-dihydro-5-oxofuran-2-acetate <=> 2-Oxo-2,3-dihydrofuran-5-acetate + CO2 (R03470, EC 4.1.1.44). Catalysed by 4-carboxymuconolactone decarboxylase: FPL18_03970, pcaC (FPL18_19120).
  4-Hydroxybenzoate <=> 3,4-Dihydroxybenzoate. 4-Hydroxybenzoate + Oxygen + NADPH + H+ <=> 3,4-Dihydroxybenzoate + NADP+ + H2O (R01298, EC 1.14.13.2). Catalysed by p-hydroxybenzoate 3-monooxygenase: pobA (FPL18_15825).
  3-Hydroxypimeloyl-CoA => 3-Oxopimeloyl-CoA. 3-Hydroxypimeloyl-CoA + NAD+ <=> 3-Oxopimeloyl-CoA + NADH + H+ (R05305, EC 1.1.1.35). Catalysed by 3-hydroxyacyl-CoA dehydrogenase / enoyl-CoA hydratase / 3-hydroxybutyryl-CoA epimerase: FPL18_10470; 3-hydroxyacyl-CoA dehydrogenase / enoyl-CoA hydratase / 3-hydroxybutyryl-CoA epimerase / enoyl-CoA isomerase: fadB (FPL18_05230).
  3-Oxopimeloyl-CoA => Glutaryl-CoA. 3-Oxopimeloyl-CoA + CoA <=> Glutaryl-CoA + Acetyl-CoA (R05586, EC 2.3.1.16). Catalysed by acetyl-CoA acyltransferase: fadA.
  Glutaryl-CoA => Crotonoyl-CoA. Glutaryl-CoA + Electron-transferring flavoprotein <=> Crotonoyl-CoA + Reduced electron-transferring flavoprotein + CO2 (R02488, EC 1.3.8.6). Catalysed by glutaryl-CoA dehydrogenase: FPL18_13720.
  Crotonoyl-CoA => (S)-3-Hydroxybutanoyl-CoA. (S)-3-Hydroxybutanoyl-CoA <=> Crotonoyl-CoA + H2O (R03026, EC 4.2.1.17). Catalysed by enoyl-CoA hydratase: FPL18_06295, FPL18_15765; 3-hydroxyacyl-CoA dehydrogenase / enoyl-CoA hydratase / 3-hydroxybutyryl-CoA epimerase: FPL18_10470; 3-hydroxyacyl-CoA dehydrogenase / enoyl-CoA hydratase / 3-hydroxybutyryl-CoA epimerase / enoyl-CoA isomerase: fadB.
  (S)-3-Hydroxybutanoyl-CoA => Acetoacetyl-CoA. (S)-3-Hydroxybutanoyl-CoA + NADP+ <=> Acetoacetyl-CoA + NADPH + H+ (R01976, EC 1.1.1.157). Catalysed by 3-hydroxybutyryl-CoA dehydrogenase: FPL18_01535, FPL18_15775.
  Acetoacetyl-CoA => Acetyl-CoA. 2 Acetyl-CoA <=> CoA + Acetoacetyl-CoA (R00238, EC 2.3.1.16, 2.3.1.9). Catalysed by acetyl-CoA C-acetyltransferase: FPL18_10475, FPL18_10530, FPL18_14280; acetyl-CoA acyltransferase: fadA.
  Benzoate => (1R,6S)-1,6-Dihydroxycyclohexa-2,4-diene-1-carboxylate. Benzoate + NADH + H+ + Oxygen <=> (1R,6S)-1,6-Dihydroxycyclohexa-2,4-diene-1-carboxylate + NAD+ (R05621, EC 1.14.12.10). Catalysed by benzoate/toluate 1,2-dioxygenase subunit alpha: benA (FPL18_02690); benzoate/toluate 1,2-dioxygenase subunit beta: benB (FPL18_02695); benzoate/toluate 1,2-dioxygenase reductase component: FPL18_02700.
  (1R,6S)-1,6-Dihydroxycyclohexa-2,4-diene-1-carboxylate => Catechol. (1R,6S)-1,6-Dihydroxycyclohexa-2,4-diene-1-carboxylate + NAD+ <=> Catechol + NADH + CO2 + H+ (R00813, EC 1.3.1.25). Catalysed by dihydroxycyclohexadiene carboxylate dehydrogenase: FPL18_02705.
  Benzoate => (1R,6S)-1,6-Dihydroxycyclohexa-2,4-diene-1-carboxylate. Benzoate + NADPH + H+ + Oxygen <=> (1R,6S)-1,6-Dihydroxycyclohexa-2,4-diene-1-carboxylate + NADP+ (R05622, EC 1.14.12.10). Catalysed by benzoate/toluate 1,2-dioxygenase subunit alpha: benA; benzoate/toluate 1,2-dioxygenase subunit beta: benB; benzoate/toluate 1,2-dioxygenase reductase component: FPL18_02700.

Modules complete in this genome
  Benzoate degradation, benzoate => catechol / methylbenzoate => methylcatechol (M00551)
  Catechol ortho-cleavage, catechol => 3-oxoadipate (M00568)
